Pyruvate oxidation in Psychroflexus torquis ATCC 700755

Genome GCF_000153485.2 (Bacteroidota); 4 of 10 orthologous groups present.

- AcoB, Pyruvate/2-oxoglutarate/acetoin dehydrogenase complex, dehydrogenase (E1) component, beta subunit (COG0022; EC 1.2.4.1): P700755_RS02230 (WP_015023129.1, 658 aa), P700755_RS03660 (WP_015023401.1, 686 aa), P700755_RS13985 (WP_015025293.1, 325 aa), P700755_RS16315 (WP_015025732.1, 803 aa)
  N(6)-[(R)-lipoyl]-L-lysyl-[protein] + pyruvate + H(+) = N(6)-[(R)-S(8)-acetyldihydrolipoyl]-L-lysyl-[protein] + CO2
- AceF, Pyruvate/2-oxoglutarate dehydrogenase complex, dihydrolipoamide acyltransferase (E2) component (COG0508; EC 2.3.1.12): P700755_RS03670 (WP_015023403.1, 444 aa), P700755_RS11180 (WP_015024779.1, 422 aa), P700755_RS11515 (WP_015024844.1, 572 aa), P700755_RS14510 (WP_015025395.1, 448 aa)
  N(6)-[(R)-dihydrolipoyl]-L-lysyl-[protein] + acetyl-CoA = N(6)-[(R)-S(8)-acetyldihydrolipoyl]-L-lysyl-[protein] + CoA
- AcoA, TPP-dependent pyruvate or acetoin dehydrogenase subunit alpha (COG1071; EC 1.2.4.1): P700755_RS02230 (WP_015023129.1, 658 aa), P700755_RS03660 (WP_015023401.1, 686 aa), P700755_RS11510 (WP_015024843.1, 332 aa), P700755_RS16315 (WP_015025732.1, 803 aa)
  N(6)-[(R)-lipoyl]-L-lysyl-[protein] + pyruvate + H(+) = N(6)-[(R)-S(8)-acetyldihydrolipoyl]-L-lysyl-[protein] + CO2
- PorD, Pyruvate:ferredoxin oxidoreductase or related 2-oxoacid:ferredoxin oxidoreductase, delta subunit (COG1144; EC 1.2.7.1): P700755_RS09400 (WP_015024433.1, 528 aa)
  2 oxidized [2Fe-2S]-[ferredoxin] + pyruvate + CoA = 2 reduced [2Fe-2S]-[ferredoxin] + acetyl-CoA + CO2 + H(+)
Not found in this genome: PorA (COG0674), PorB (COG1013), PorG (COG1014), PflD (COG1882), AceE (COG2609), PDC1 (COG3961)
